Ligand: tfa
Organism: Danio rerio

Receptors in cell-cell communication lists:
1. lrp11: listed by ConnectomeDB2025; inferred from the human pair; PMID 1464627
2. lrp1ab: listed by ConnectomeDB2025; inferred from the human pair; PMID 1464627, 15178744
3. lrp2a: listed by ConnectomeDB2025; inferred from the human pair; PMID 1464627
4. tfr2: listed by ConnectomeDB2025; inferred from the human pair; PMID 11027676